One subsystem of 2763645.3 (emmamglass/ProbioticsAndWomensHealth), a genome-scale metabolic model of Lentihominibacter hominis: 5 reactions and 7 genes.
The model file names no subsystems; reactions are grouped by the subsystem or pathway that their identifiers have in BiGG, VMH, KEGG or MetaCyc, so a group may be only a fragment of its pathway.
The model names genes by KEGG entries, such as bprs:CK3_15010. These are probably homologs, not this organism's own genes.

1. 4-Carboxymuconolactone carboxy-lyase, EC 4.1.1.44
   4-Carboxymuconolactone + H+ => 3-oxoadipate-enol-lactone + CO2  (cytosol)
   Genes: bprs:CK3_15010 or arf:AR1Y2_2158 or vbc:C5Q97_18630

2. 4-Carboxymethylbut-3-en-4-olide enol-lactonohydrolase, EC 3.1.1.24
   3-oxoadipate-enol-lactone + H2O <=> 3-Oxoadipate + H+  (cytosol)
   Genes: bmh:BMWSH_1520

3. (S)-3-Hydroxybutanoyl-CoA:NADP+ oxidoreductase, EC 1.1.1.157
   NADPH + H+ + Acetoacetyl-CoA <=> NADP + (S)-3-Hydroxybutyryl-CoA  (cytosol)
   Genes: amic:Ami3637_00955 or amic:Ami3637_06185

4. 4-Hydroxy-4-Methyl-2-Oxoglutarate Pyruvate-Lyase (Pyruvate-Forming), EC 4.1.3.17
   Parapyruvate <=> 2 Pyruvate  (cytosol)
   Genes: spor:SporoP33_10665

5. 4-Carboxy-4-Hydroxy-2-Oxoadipate Oxaloacetate-Lyase (Pyruvate-Forming), EC 4.1.3.17
   4-Carboxy-4-hydroxy-2-oxoadipate <=> Pyruvate + Oxaloacetate  (cytosol)
   Genes: spor:SporoP33_10665

Genes: bprs:CK3_15010, arf:AR1Y2_2158, vbc:C5Q97_18630, amic:Ami3637_00955, amic:Ami3637_06185, spor:SporoP33_10665, bmh:BMWSH_1520

Subsystem: Benzoate degradation